A KEGG organism pathway
Organism: Simonsiella muelleri (Prokaryotes > Bacteria > Betaproteobacteria > Simonsiella)
Genes are placed on KEGG's reference pathway by orthology. The organism may not use every step.

[Reactions]
- Succinate semialdehyde => Succinate. Succinate semialdehyde + NAD+ + H2O <=> Succinate + NADH + H+ (R00713, EC 1.2.1.16). Catalysed by succinate-semialdehyde dehydrogenase / glutarate-semialdehyde dehydrogenase: gabD (BWP33_01240).
- Succinate semialdehyde => Succinate. Succinate semialdehyde + NADP+ + H2O <=> Succinate + NADPH + H+ (R00714, EC 1.2.1.16, 1.2.1.79). Catalysed by succinate-semialdehyde dehydrogenase / glutarate-semialdehyde dehydrogenase: gabD.
- L-Glutamate <=> Ammonia + 2-Oxoglutarate. L-Glutamate + NADP+ + H2O <=> 2-Oxoglutarate + Ammonia + NADPH + H+ (R00248, EC 1.4.1.13). Catalysed by glutamate synthase (NADPH) large chain: BWP33_07850; glutamate synthase (NADPH) small chain: BWP33_07845.
- L-Glutamine + 2-Oxoglutarate => L-Glutamate. 2 L-Glutamate + NADP+ <=> L-Glutamine + 2-Oxoglutarate + NADPH + H+ (R00114, EC 1.4.1.13). Catalysed by glutamate synthase (NADPH) large chain: BWP33_07850; glutamate synthase (NADPH) small chain: BWP33_07845.
- L-Glutamate => L-Glutamine. ATP + L-Glutamate + Ammonia <=> ADP + Orthophosphate + L-Glutamine (R00253, EC 6.3.1.2). Catalysed by glutamine synthetase: BWP33_07855.
- L-Glutamine => Ammonia + L-Glutamate. L-Glutamine + H2O <=> L-Glutamate + Ammonia (R00256, EC 6.3.5.5). Catalysed by carbamoyl-phosphate synthase large subunit: carB (BWP33_09695); carbamoyl-phosphate synthase small subunit: BWP33_06525.
- L-Glutamine => Carbamoyl phosphate. 2 ATP + L-Glutamine + HCO3- + H2O <=> 2 ADP + Orthophosphate + L-Glutamate + Carbamoyl phosphate (R00575, EC 6.3.5.5). Catalysed by carbamoyl-phosphate synthase large subunit: carB; carbamoyl-phosphate synthase small subunit: BWP33_06525.
- L-Glutamine => D-Glucosamine 6-phosphate. L-Glutamine + D-Fructose 6-phosphate <=> L-Glutamate + D-Glucosamine 6-phosphate (R00768, EC 2.6.1.16). Catalysed by glutamine---fructose-6-phosphate transaminase (isomerizing): BWP33_11255.
- L-Glutamine => 5-Phosphoribosylamine. 5-Phosphoribosylamine + Diphosphate + L-Glutamate <=> L-Glutamine + 5-Phospho-alpha-D-ribose 1-diphosphate + H2O (R01072, EC 2.4.2.14). Catalysed by amidophosphoribosyltransferase: BWP33_06710.
- (S)-1-Pyrroline-5-carboxylate <=> L-Glutamate. (S)-1-Pyrroline-5-carboxylate + NAD+ + 2 H2O <=> L-Glutamate + NADH + H+ (R00707, EC 1.2.1.88). Catalysed by RHH-type transcriptional regulator, proline utilization regulon repressor / proline dehydrogenase / delta 1-pyrroline-5-carboxylate dehydrogenase: BWP33_04840, BWP33_06430.
- (S)-1-Pyrroline-5-carboxylate <=> L-Glutamate. (S)-1-Pyrroline-5-carboxylate + NADP+ + 2 H2O <=> L-Glutamate + NADPH + H+ (R00708, EC 1.2.1.88). Catalysed by RHH-type transcriptional regulator, proline utilization regulon repressor / proline dehydrogenase / delta 1-pyrroline-5-carboxylate dehydrogenase: BWP33_04840, BWP33_06430.
- L-Alanine <=> Pyruvate. L-Alanine + 2-Oxoglutarate <=> Pyruvate + L-Glutamate (R00258, EC 2.6.1.2). Catalysed by alanine-synthesizing transaminase: BWP33_01005.
- L-Aspartate <=> Oxaloacetate. L-Aspartate + 2-Oxoglutarate <=> Oxaloacetate + L-Glutamate (R00355, EC 2.6.1.1). Catalysed by aspartate aminotransferase: BWP33_06075.
- L-Asparagine => L-Aspartate. L-Asparagine + H2O <=> L-Aspartate + Ammonia (R00485, EC 3.5.1.1). Catalysed by L-asparaginase: BWP33_06545.
- L-Aspartate => N6-(1,2-Dicarboxyethyl)-AMP. GTP + IMP + L-Aspartate <=> GDP + Orthophosphate + N6-(1,2-Dicarboxyethyl)-AMP (R01135, EC 6.3.4.4). Catalysed by adenylosuccinate synthase: BWP33_01085.
- N6-(1,2-Dicarboxyethyl)-AMP => Fumarate. N6-(1,2-Dicarboxyethyl)-AMP <=> Fumarate + AMP (R01083, EC 4.3.2.2). Catalysed by adenylosuccinate lyase: BWP33_07940.
- L-Aspartate => N-Carbamoyl-L-aspartate. Carbamoyl phosphate + L-Aspartate <=> Orthophosphate + N-Carbamoyl-L-aspartate (R01397, EC 2.1.3.2). Catalysed by aspartate carbamoyltransferase regulatory subunit: BWP33_09260.
- L-Aspartate => N-(L-Arginino)succinate. ATP + L-Citrulline + L-Aspartate <=> AMP + Diphosphate + N-(L-Arginino)succinate (R01954, EC 6.3.4.5). Catalysed by argininosuccinate synthase: BWP33_05480.
- N-(L-Arginino)succinate => Fumarate. N-(L-Arginino)succinate <=> Fumarate + L-Arginine (R01086, EC 4.3.2.1). Catalysed by argininosuccinate lyase: BWP33_08670.

The pathway described above: Alanine, aspartate and glutamate metabolism - Simonsiella muelleri
KEGG pathway smur00250
Class: Metabolism > Amino acid metabolism
